MapMan bin: Protein biosynthesis > ribosome biogenesis > rRNA biosynthesis > ITS1 rRNA removal > assembly factor (BRIX1)
Species: Beta vulgaris subsp. vulgaris
Database: MapMan bin assignment (MapMan store resource 534)
Identifier: 17.1.1.8.1
Parent bin: Protein biosynthesis > ribosome biogenesis > rRNA biosynthesis > ITS1 rRNA removal

Genes assigned to this bin (2):
- bv9_204350_zhrd
- bv_038270_yqsx
